# Predicted complex BTN2A2-ENTREP3-RHBDD3-WRNIP1
Organism: Homo sapiens
Complex Portal accession: CPX-16213

Components:
1. ENTREP3 (Protein ENTREP3, UniProt P81408)
2. BTN2A2 (Butyrophilin subfamily 2 member A2, UniProt Q8WVV5)
3. WRNIP1 (ATPase WRNIP1, UniProt Q96S55)
4. RHBDD3 (Rhomboid domain-containing protein 3, UniProt Q9Y3P4)

hu.MAP: huMAP3_04446.1
Evidence: machine learning method evidence used in automatic assertion (ECO:0008004)